# Vrk3
Organism: Rattus norvegicus (translated from human by orthology)
Identifier: Q66HC2

Regulation collected from pathway and interaction resources:
- Phosphorylation at Ser108 by Cdk5 [PhosphoSite, REACH, RLIMS-P, SIGNOR, Sparser; PMID 27346674]; Cdk5r1 [PhosphoSite, REACH, RLIMS-P, SIGNOR, Sparser; PMID 27346674]